PlantSEED subsystem: Phosphoinositides biosynthesis

Organism: Solanum lycopersicum. PlantSEED functional roles with their genes and reactions; genes were assigned by protein similarity to curated Arabidopsis enzymes.

Inositol-1-phosphate synthase (EC 5.5.1.4)
  genes: LOC543809 (Solyc05g051850.2.1), Solyc04g050820.1.1, IPS (Solyc04g054740.2.1)
  alpha-D-Glucose 6-phosphate => Inositol 3-phosphate
Inositol-1-monophosphatase (EC 3.1.3.25)
  genes: IMP3 (Solyc11g012410.1.1), IMP2 (Solyc03g044890.1.1), IMP1 (Solyc04g014800.2.1)
  H2O + Inositol 3-phosphate => Phosphate + L-Inositol
CDP-diacylglycerol--inositol 3-phosphatidyltransferase (EC 2.7.8.11)
  genes: Solyc08g005990.2.1
  L-Inositol + CDPDIACYLGLYCEROL <=> CMP + H+ + L-1-phosphatidyl-inositols
Phosphatidylinositol 3-kinase (EC 2.7.1.137)
  genes: LOC101250591 (Solyc04g015350.2.1)
  ATP + L-1-phosphatidyl-inositols <=> ADP + H+ + CPD-177
Phosphatidylinositol 4-kinase alpha (EC 2.7.1.67)
  genes: Solyc11g043130.1.1, Solyc11g043120.1.1
  ATP + L-1-phosphatidyl-inositols <=> ADP + H+ + CPD-1108
Phosphatidylinositol 4-kinase beta (EC 2.7.1.67)
  genes: LOC101248349 (Solyc11g005910.1.1)
  ATP + L-1-phosphatidyl-inositols <=> ADP + H+ + CPD-1108
Phophatidylinositol-4-phosphate 5-kinase (EC 2.7.1.68)
  genes: LOC101251739 (Solyc11g013180.1.1), LOC101253180 (Solyc04g015470.2.1), Solyc12g013470.1.1, LOC101254537 (Solyc01g104140.2.1), Solyc09g055130.1.1, Solyc10g080750.1.1, Solyc11g042450.1.1, LOC101265480 (Solyc01g096410.2.1), Solyc09g055140.1.1, LOC101249317 (Solyc10g078460.1.1), Solyc09g055120.1.1, LOC101255328 (Solyc09g008480.2.1), Solyc04g017620.2.1, Solyc10g086320.1.1, LOC101246219 (Solyc12g019880.1.1)
  ATP + CPD-1108 <=> ADP + H+ + PHOSPHATIDYL-MYO-INOSITOL-45-BISPHOSPHA

Class: Lipids

MetaCyc pathways covered: myo-inositol biosynthesis; 3-phosphoinositide biosynthesis